# Ether lipid metabolism - Cicer arietinum (chickpea)
KEGG pathway cam00565
Organism: Cicer arietinum (chickpea) (Eukaryotes > Plants > Eudicots > Pea family)
Genes are placed on KEGG's reference pathway by orthology. The organism may not use every step.
Class: Metabolism > Lipid metabolism

Reactions
- O-1-Alk-1-enyl-2-acyl-sn-glycero-3-phosphoethanolamine => 1-(1-Alkenyl)-sn-glycero-3-phosphoethanolamine. O-1-Alk-1-enyl-2-acyl-sn-glycero-3-phosphoethanolamine + H2O <=> 1-(1-Alkenyl)-sn-glycero-3-phosphoethanolamine + Carboxylate (R07379, EC 3.1.1.4). Catalysed by secretory phospholipase A2: 101508624, 105852244; TAG lipase / steryl ester hydrolase / phospholipase A2 / LPA acyltransferase: 101509590, 101513886.
- O-1-Alk-1-enyl-2-acyl-sn-glycero-3-phosphoethanolamine => 1-Alkenyl-2-acylglycerol. O-1-Alk-1-enyl-2-acyl-sn-glycero-3-phosphoethanolamine + H2O <=> 1-Alkenyl-2-acylglycerol + Ethanolamine phosphate (R07381, EC 3.1.4.3). Catalysed by phospholipase C: 101493529.
- O-1-Alk-1-enyl-2-acyl-sn-glycero-3-phosphoethanolamine <=> 1-Alkenyl-2-acylglycerol. O-1-Alk-1-enyl-2-acyl-sn-glycero-3-phosphoethanolamine + CMP <=> 1-Alkenyl-2-acylglycerol + CDP-ethanolamine (R07384, EC 2.7.8.1). Catalysed by ethanolaminephosphotransferase: 101503325, 101512358, 101513797.
- 1-Radyl-2-acyl-sn-glycero-3-phosphocholine => 1-Organyl-2-lyso-sn-glycero-3-phosphocholine. 1-Radyl-2-acyl-sn-glycero-3-phosphocholine + H2O <=> 1-Organyl-2-lyso-sn-glycero-3-phosphocholine + Carboxylate (R07387, EC 3.1.1.4). Catalysed by secretory phospholipase A2: 101508624, 105852244; TAG lipase / steryl ester hydrolase / phospholipase A2 / LPA acyltransferase: 101509590, 101513886.
- 1-Alkyl-2-acylglycerol => 1-Alkyl-2-acylglycerophosphoethanolamine. CDP-ethanolamine + 1-Alkyl-2-acylglycerol <=> CMP + 1-Alkyl-2-acylglycerophosphoethanolamine (R06364, EC 2.7.8.1). Catalysed by ethanolaminephosphotransferase: 101503325, 101512358, 101513797.
